RNA biosynthesis > RNA polymerase II-dependent transcription > transcription co-activation > MEDIATOR complex > regulatory kinase module
Tripterygium wilfordii, MapMan bin assignment (PLAZA 5.0)

Identifier: 15.3.4.4.4
Parent bin: RNA biosynthesis > RNA polymerase II-dependent transcription > transcription co-activation > MEDIATOR complex
Child terms with annotated genes: RNA biosynthesis > RNA polymerase II-dependent transcription > transcription co-activation > MEDIATOR complex > regulatory kinase module > component MED12 (1); RNA biosynthesis > RNA polymerase II-dependent transcription > transcription co-activation > MEDIATOR complex > regulatory kinase module > component MED13 (2); RNA biosynthesis > RNA polymerase II-dependent transcription > transcription co-activation > MEDIATOR complex > regulatory kinase module > component CDK8 (2); RNA biosynthesis > RNA polymerase II-dependent transcription > transcription co-activation > MEDIATOR complex > regulatory kinase module > component CycC (1)

RNA biosynthesis > RNA polymerase II-dependent transcription > transcription co-activation > MEDIATOR complex > regulatory kinase module > component MED12 (1):
- TWI59G0279

RNA biosynthesis > RNA polymerase II-dependent transcription > transcription co-activation > MEDIATOR complex > regulatory kinase module > component MED13 (2):
- TWI32G0740
- TWI60G0851

RNA biosynthesis > RNA polymerase II-dependent transcription > transcription co-activation > MEDIATOR complex > regulatory kinase module > component CDK8 (2):
- TWI60G1144
- TWI60G0915

RNA biosynthesis > RNA polymerase II-dependent transcription > transcription co-activation > MEDIATOR complex > regulatory kinase module > component CycC (1):
TWI36G0336
